A KEGG organism pathway
Organism: Rhodocyclaceae bacterium Thauera-like (Prokaryotes > Bacteria > Betaproteobacteria > unclassified Rhodocyclaceae)
Derived from the reference map by orthology, which does not show that the pathway is active here.

Genes:
B4966_05510: single-stranded-DNA-specific exonuclease RecJ [K07462; EC 3.1.-.-]
B4966_02405: single-stranded DNA-binding protein [K03111]
B4966_05955: DNA repair protein RecO [K03584]
B4966_03195: recombination protein RecR [K06187]
B4966_14305: recombinase RecA [K03553]
B4966_01830: DNA polymerase I [K02335; EC 2.7.7.7]
B4966_01770: Holliday junction branch migration protein RuvA [K03550]
B4966_01750: Holliday junction branch migration DNA helicase RuvB [K03551; EC 5.6.2.4]
B4966_01640: crossover junction endodeoxyribonuclease RuvC [K01159; EC 3.1.21.10]
B4966_15120: transcriptional regulator [K03655; EC 5.6.2.4]
B4966_00675: ATP-dependent DNA helicase RecG [K03655; EC 5.6.2.4]
B4966_14230: exodeoxyribonuclease V subunit beta [K03582; EC 3.1.11.5]
B4966_00110: exodeoxyribonuclease V subunit gamma [K03583; EC 3.1.11.5]
B4966_14225: exodeoxyribonuclease V subunit alpha [K03581; EC 3.1.11.5]
B4966_10975: DNA polymerase III subunit alpha [K02337; EC 2.7.7.7]
B4966_00010: DNA polymerase III subunit beta [K02338; EC 2.7.7.7]
B4966_03185: DNA polymerase III subunit gamma/tau [K02343; EC 2.7.7.7]
B4966_11100: DNA polymerase III subunit delta [K02340; EC 2.7.7.7]
B4966_06515: DNA polymerase III subunit delta' [K02341; EC 2.7.7.7]
B4966_09305: DNA polymerase III subunit epsilon [K02342; EC 2.7.7.7]
B4966_13735: hypothetical protein [K02342; EC 2.7.7.7]
B4966_07135: DNA polymerase III subunit epsilon [K02342; EC 2.7.7.7]
B4966_05310: DNA polymerase III subunit epsilon [K02342; EC 2.7.7.7]
B4966_08410: DNA polymerase III subunit chi [K02339; EC 2.7.7.7]
B4966_15000: primosomal protein N' [K04066; EC 5.6.2.4]
B4966_13235: primosomal replication protein N [K02686]

The pathway described above: Homologous recombination - Rhodocyclaceae bacterium Thauera-like
KEGG pathway rbh03440
Class: Genetic Information Processing > Replication and repair
